Organism: Corynebacterium pseudogenitalium ATCC 33035. Proteins placed by automatic annotation (unreviewed entries).

Sub-pathway: CDP-diacylglycerol from sn-glycerol 3-phosphate
Step 3 of 3: phosphatidate cytidylyltransferase (EC 2.7.7.41). Genes: cdsA (HMPREF0305_10480, E2S1S8)
  a 1,2-diacyl-sn-glycero-3-phosphate + CTP + H(+) = a CDP-1,2-diacyl-sn-glycerol + diphosphate [RHEA:16229]

Pathway: CDP-diacylglycerol biosynthesis (phospholipid metabolism) in Corynebacterium pseudogenitalium ATCC 33035.
